Butanoate metabolism in Anabaena variabilis (strain ATCC 29413 / PCC 7937)
Subsystem of Path2Models BMID000000140898, a genome-scale metabolic model of Anabaena variabilis (strain ATCC 29413 / PCC 7937). It holds 13 reactions and 21 genes.
The model assigns no subsystems; reactions are grouped by the KEGG pathway of their KEGG reaction, so a group may be only a fragment of its pathway. Arrows are two-way because the pipeline did not curate directions.

1. Succinate-semialdehyde:NAD+ oxidoreductase (MNXR4909_i), EC 1.2.1.16, 1.2.1.24
   2 H(+) + NADH(2-) + succinate(2-) <=> 4-oxobutanoate + H2O + NAD(+)  (intracellular)
   Genes: Ava_3534
   KEGG R00713

2. R03544 (MNXR15352_i), EC 1.1.1.-
   H(+) + NADH(2-) + butanal <=> butan-1-ol + NAD(+)  (intracellular)
   KEGG R03544

3. R03545 (MNXR5472_i), EC 1.1.1.-
   H(+) + butanal + NADPH <=> butan-1-ol + NADP(+)  (intracellular)
   KEGG R03545

4. Succinate-semialdehyde:NADP+ oxidoreductase (MNXR4910_i), EC 1.2.1.16, 1.2.1.79
   2 H(+) + succinate(2-) + NADPH <=> 4-oxobutanoate + H2O + NADP(+)  (intracellular)
   Genes: Ava_3534 or MetaCyc_GCY3_3580_MONOMER
   KEGG R00714

5. butanal:NADP+ oxidoreductase (CoA-acylating) (MNXR6304_i), EC 1.2.1.10, 1.2.1.57
   H(+) + butanoyl-CoA + NADPH <=> butanal + CoA + NADP(+)  (intracellular)
   KEGG R01173

6. 4-aminobutanoate:2-oxoglutarate aminotransferase (MNXR30569_i), EC 2.6.1.19
   4-oxobutanoate + L-glutamate <=> 4-aminobutanoate + 2-oxoglutarate  (intracellular)
   Genes: Ava_0214 or MetaCyc_GCY3_215_MONOMER
   KEGG R01648

7. 4-aminobutyrate transaminase (pyruvate dependent) (MNXR22781_i), EC 2.6.1.-, 2.6.1.96
   4-oxobutanoate + L-alanine zwitterion <=> 4-aminobutanoate + pyruvate  (intracellular)
   Genes: Ava_0214
   KEGG R10178

8. pyruvate:pyruvate acetaldehydetransferase (decarboxylating) (MNXR392_i), EC 2.2.1.6, 4.1.3.18
   H(+) + 2 pyruvate <=> CO(2) + 2-acetyllactate  (intracellular)
   Genes: Ava_2035 or Ava_2757 or Ava_3533 or MetaCyc_GCY3_2058_MONOMER or MetaCyc_GCY3_2791_MONOMER or MetaCyc_GCY3_3579_MONOMER
   KEGG R00006, R00226

9. pyruvate:ferredoxin 2-oxidoreductase (CoA-acetylating) (MNXR56605_i), EC 1.2.7.-, 1.2.7.1
   H(+) + CO(2) + reduced ferredoxin + acetyl-CoA(4-) <=> CoA + oxidized ferredoxin + pyruvate  (intracellular)
   Genes: Ava_1491 or Ava_1765 or Ava_1927 or Ava_3176 or Ava_3460 or Ava_4276 or Ava_1080 or Ava_3046
   KEGG R01196

10. Acetyl-CoA:formate C-acetyltransferase (MNXR4175_i), EC 1.97.1.4, 2.3.1.54
   CoA + pyruvate <=> acetyl-CoA(4-) + formate  (intracellular)
   Genes: Ava_1491 or Ava_1765 or Ava_1927 or Ava_3176 or Ava_3460 or Ava_4276
   KEGG R00212

11. Succinate:ubiquinone oxidoreductase (MNXR35686_i), EC 1.3.5.1
   succinate(2-) + Ubiquinone <=> Ubiquinol + fumarate(2-)  (intracellular)
   Genes: Ava_0523 or Ava_0936
   KEGG R02164

12. Maleate cis-trans-isomerase (MNXR3385_i), EC 5.2.1.1
   fumarate(2-) <=> maleate(2-)  (intracellular)
   Genes: Ava_4999
   KEGG R01087

13. (S)-3-Hydroxybutanoyl-CoA hydro-lyase (MNXR1863_i), EC 4.2.1.-, 4.2.1.116, 4.2.1.17, 4.2.1.55
   H2O + crotonoyl-CoA(4-) <=> (S)-3-hydroxybutanoyl-CoA(4-)  (intracellular)
   KEGG R03026

Genes: Ava_3534, MetaCyc_GCY3_3580_MONOMER, Ava_0214, MetaCyc_GCY3_215_MONOMER, Ava_2035, Ava_2757, Ava_3533, MetaCyc_GCY3_2058_MONOMER, MetaCyc_GCY3_2791_MONOMER, MetaCyc_GCY3_3579_MONOMER, Ava_4999, Ava_1491, Ava_1765, Ava_1927, Ava_3176, Ava_3460, Ava_4276, Ava_1080, Ava_3046, Ava_0523, Ava_0936